EMBL GEMs Mycobacterium acapulcensis CSURP1424: Tyrosine metabolism
Organism: Mycobacterium acapulcensis CSURP1424
4 reactions and 3 genes.
The model file names no subsystems; reactions are grouped by the subsystem or pathway that their identifiers have in BiGG, VMH, KEGG or MetaCyc, so a group may be only a fragment of its pathway.

1. 4 carboxy 2 hydroxymuconate 6 semialdehyde dehydrogenase, EC 1.2.1.60
   H2O + NAD+ + 2-Hydroxy-5-carboxymethylmuconate-Semialdehyde → 2 H+ + NADH + 5-Carboxymethyl-2-hydroxymuconate  (cytosol)

2. 5 carboxymethyl 2 hydroxymuconate delta isomerase, EC 5.3.3.10
   5-Carboxymethyl-2-hydroxymuconate → 5-Carboxy-2-oxohept-3-enedioate  (cytosol)

3. 2-hydroxyhepta-2,4-diene-1,7-dioate isomerase
   2-Hydroxyhepta-2-4-dienedioate ⇌ 2-Oxohept-3-ene-1,7-dioate  (cytosol)
   Genes: WP_064398573.1 or WP_066810930.1

4. 2-oxo-hept-3-ene-1,7-dioate hydratase, EC 4.2.1.-
   H2O + 2-Oxohept-3-ene-1,7-dioate → 2,4-Dihydroxyhept-2-enedioate  (cytosol)
   Genes: WP_064428194.1